Organism: Solanum tuberosum
Source: MapMan bin assignment (Mercator4 v7, UniTato)

Genes assigned to this bin (2):
- Soltu.DM.02G014670
- Soltu.DM.07G023280

MapMan bin: 3 > 3 > 1
Identifier: 3.3.1
Parent bin: Carbohydrate metabolism > trehalose metabolism
